MapMan bin: Cellular respiration > tricarboxylic acid cycle > succinyl-CoA ligase heterodimer
Species: Manihot esculenta
Database: MapMan bin assignment (MapMan store resource 540)
Identifier: 2.3.5
Parent bin: Cellular respiration > tricarboxylic acid cycle
Child terms with annotated genes: Cellular respiration > tricarboxylic acid cycle > succinyl-CoA ligase heterodimer > subunit alpha (2); Cellular respiration > tricarboxylic acid cycle > succinyl-CoA ligase heterodimer > subunit beta (2)

Cellular respiration > tricarboxylic acid cycle > succinyl-CoA ligase heterodimer > subunit alpha (2):
- LOC110626887 (succinate--CoA ligase [ADP-forming] subunit alpha, mitochondrial)
- manes.04g055900

Cellular respiration > tricarboxylic acid cycle > succinyl-CoA ligase heterodimer > subunit beta (2):
- LOC110627497 (succinate--CoA ligase [ADP-forming] subunit beta, mitochondrial)
- LOC110630174 (succinate--CoA ligase [ADP-forming] subunit beta, mitochondrial)
